MapMan bin: Coenzyme metabolism > prenylquinone biosynthesis
Species: Amborella trichopoda
Database: MapMan bin assignment (PLAZA 5.0)
Identifier: 7.8
Parent bin: Coenzyme metabolism
Child terms with annotated genes: Coenzyme metabolism > prenylquinone biosynthesis > 4-hydroxybenzoate biosynthesis (2); Coenzyme metabolism > prenylquinone biosynthesis > solanesyl diphosphate synthase activities (2); Coenzyme metabolism > prenylquinone biosynthesis > ubiquinone biosynthesis (4); Coenzyme metabolism > prenylquinone biosynthesis > plastoquinone biosynthesis (2); Coenzyme metabolism > prenylquinone biosynthesis > accessory protein activities (3)

Coenzyme metabolism > prenylquinone biosynthesis > 4-hydroxybenzoate biosynthesis (2):
- ATR0829G172
- ATR0580G294

Coenzyme metabolism > prenylquinone biosynthesis > solanesyl diphosphate synthase activities (2):
ATR1098G155, ATR1153G023

Coenzyme metabolism > prenylquinone biosynthesis > ubiquinone biosynthesis (4):
ATR0213G014, ATR0686G131, ATR0787G156, ATR1100G008

Coenzyme metabolism > prenylquinone biosynthesis > plastoquinone biosynthesis (2):
ATR0665G522, ATR0737G050

Coenzyme metabolism > prenylquinone biosynthesis > accessory protein activities (3):
ATR0693G326, ATR1100G017, ATR1120G108
